One subsystem of EMBL GEMs Carnobacterium funditum DSM 5970 pf3, a genome-scale metabolic model of Carnobacterium funditum DSM 5970 pf3: 4 reactions.
The model file names no subsystems; reactions are grouped by the subsystem or pathway that their identifiers have in BiGG, VMH, KEGG or MetaCyc, so a group may be only a fragment of its pathway.

1. 4 Hydroxyphenylpyruvateoxygen oxidoreductase, EC 1.13.11.27
   3-(4-Hydroxyphenyl)pyruvate + O2 -> CO2 + Homogentisate  (cytosol)

2. Homogentisateoxygen 1 2 oxidoreductase  decyclizing, EC 1.13.11.5
   O2 + Homogentisate -> H+ + 4 Maleylacetoacetate  (cytosol)

3. Maleylacetoacetate isomerase, EC 5.2.1.2
   4 Maleylacetoacetate -> 4 Fumarylacetoacetate  (cytosol)

4. Fumarylacetoacetase, EC 3.7.1.2
   H2O + 4 Fumarylacetoacetate -> Acetoacetate + Fumarate + H+  (cytosol)

Subsystem: Tyrosine metabolism